One subsystem of AGORA2 Actinomyces israelii DSM 43320, a genome-scale metabolic model of Actinomyces israelii DSM 43320, version 2.01: 23 reactions and 30 genes.

1. Deoxyribokinase, EC 2.7.1.15
   ATP + 2-deoxy-D-ribose → 2-deoxy-D-ribose 5-phosphate(2-) + ADP + H+  (cytosol)
   Genes: O145_RS09145 or O145_RS15870

2. 2-Deoxy-D-ribose-5-phosphate acetaldehyde-lyase, EC 4.1.2.4
   2-deoxy-D-ribose 5-phosphate(2-) ⇌ Acetaldehyde + Glyceraldehyde 3-phosphate  (cytosol)
   Genes: O145_RS15855 or O145_RS06395 or O145_RS06080

3. 2-dehydro-3-deoxy-D-gluconate-6-phosphate, EC 4.1.2.14
   2-Dehydro-3-deoxy-D-gluconate 6-phosphate ⇌ Glyceraldehyde 3-phosphate + Pyruvate  (cytosol)
   Genes: O145_RS01885 and O145_RS01885

4. Transaldolase, EC 2.2.1.2
   Glyceraldehyde 3-phosphate + Sedoheptulose 7-phosphate ⇌ D-Erythrose 4-phosphate + D-Fructose 6-phosphate  (cytosol)
   Genes: O145_RS16205 or O145_RS05035

5. Sedoheptulose 1,7-bisphosphate D-glyceraldehyde-3-phosphate-lyase, EC 4.1.2.13
   Sedoheptulose 1,7-bisphosphate ⇌ Dihydroxyacetone phosphate + D-Erythrose 4-phosphate  (cytosol)
   Genes: (O145_RS13150 or O145_RS03755) or O145_RS12260

6. Transketolase, EC 2.2.1.1
   D-Erythrose 4-phosphate + D-xylulose 5-phosphate(2-) ⇌ D-Fructose 6-phosphate + Glyceraldehyde 3-phosphate  (cytosol)
   Genes: O145_RS02015 or (O145_RS04475 or O145_RS01820) or (O145_RS01825 or O145_RS04470)

7. Transketolase, EC 2.2.1.1
   alpha-D-Ribose 5-phosphate + D-xylulose 5-phosphate(2-) ⇌ Glyceraldehyde 3-phosphate + Sedoheptulose 7-phosphate  (cytosol)
   Genes: O145_RS02015 or (O145_RS04475 or O145_RS01820) or (O145_RS01825 or O145_RS04470)

8. ATPSedoheptulose 7-phosphate 1-phosphotransferase, EC 2.7.1.11
   ATP + Sedoheptulose 7-phosphate → ADP + H+ + Sedoheptulose 1,7-bisphosphate  (cytosol)
   Genes: O145_RS02890

9. D-Glucono-1,5-lactone lactonohydrolase, EC 3.1.1.17
   Gluconolactone + H2O ⇌ D-gluconate + H+  (cytosol)
   Genes: O145_RS11630

10. gluconokinase, EC 2.7.1.12
   ATP + D-gluconate → 6-Phospho-D-gluconate + ADP + H+  (cytosol)
   Genes: O145_RS03395 or O145_RS01905

11. Phosphogluconate Dehydrogenase, EC 1.1.1.351, 1.1.1.44
   6-Phospho-D-gluconate + NADP+ → CO2 + NADPH + D-ribulose 5-phosphate(2-)  (cytosol)
   Genes: O145_RS02780

12. Ribulose 5-Phosphate 3-Epimerase, EC 5.1.3.1
   D-ribulose 5-phosphate(2-) ⇌ D-xylulose 5-phosphate(2-)  (cytosol)
   Genes: O145_RS03070

13. Ribose-5-Phosphate Isomerase, EC 5.3.1.6
   alpha-D-Ribose 5-phosphate ⇌ D-ribulose 5-phosphate(2-)  (cytosol)
   Genes: O145_RS15790 or O145_RS08265

14. phosphogluconate dehydrogenase, NAD-dependent
   6-Phospho-D-gluconate + NAD+ → CO2 + NADH + D-ribulose 5-phosphate(2-)  (cytosol)
   Genes: O145_RS02780

15. beta-D-Glucose-6-phosphateNADP+ 1-oxoreductase, EC 1.1.1.49
   beta-D-glucose 6-phosphate + NADP+ ⇌ 6-phospho-D-glucono-1,5-lactone + H+ + NADPH  (cytosol)
   Genes: O145_RS02775

16. 6-Phosphogluconolactonase, EC 3.1.1.31
   6-phospho-D-glucono-1,5-lactone + H2O → 6-Phospho-D-gluconate + H+  (cytosol)
   Genes: O145_RS02765

17. glucose 6-phosphate dehydrogenase
   D-Glucose 6-phosphate + NADP+ → 6-phospho-D-glucono-1,5-lactone + H+ + NADPH  (cytosol)
   Genes: O145_RS02775

18. Ribokinase, EC 2.7.1.15
   ATP + D-ribose → ADP + H+ + alpha-D-Ribose 5-phosphate  (cytosol)
   Genes: O145_RS15870 or O145_RS09145

19. Phosphoribosylpyrophosphate Synthetase, EC 2.7.6.1
   ATP + alpha-D-Ribose 5-phosphate ⇌ AMP + H+ + 5-Phospho-alpha-D-ribose 1-diphosphate  (cytosol)
   Genes: O145_RS11160

20. D-Ribulokinase, EC 2.7.1.47
   ATP + D-ribulose → ADP + H+ + D-ribulose 5-phosphate(2-)  (cytosol)
   Genes: O145_RS02040

21. L-ribulokinase (L-ribulose), EC 2.7.1.16
   ATP + L-Ribulose → ADP + H+ + L-Ribulose 5-phosphate  (cytosol)
   Genes: O145_RS02040

22. Xylitol Dehydrogenase (D-Xyulose-Forming), EC 1.1.1.9
   NAD+ + xylitol ⇌ H+ + NADH + D-xylulose  (cytosol)
   Genes: O145_RS03285

23. Xylulokinase, EC 2.7.1.17
   ATP + D-xylulose → ADP + H+ + D-xylulose 5-phosphate(2-)  (cytosol)
   Genes: O145_RS01865

Genes: O145_RS09145, O145_RS15870, O145_RS15855, O145_RS06395, O145_RS06080, O145_RS01885, O145_RS13150, O145_RS03755, O145_RS12260, O145_RS11630, O145_RS02775, O145_RS02780, O145_RS03395, O145_RS01905, O145_RS02890, O145_RS02765, O145_RS11160, O145_RS02040, O145_RS03070, O145_RS15790, O145_RS08265, O145_RS16205, O145_RS05035, O145_RS02015, O145_RS04475, O145_RS01820, O145_RS01825, O145_RS04470, O145_RS01865, O145_RS03285

Subsystem: Pentose phosphate pathway